RNA polymerase in Phytohabitans flavus NBRC 107702

Genome GCF_011764545.1 (Actinomycetota); 5 of 16 orthologous groups present.

- RpoA, DNA-directed RNA polymerase, alpha subunit/40 kD subunit (COG0202): Pflav_RS36850 (WP_173041261.1, 340 aa)
- RpoC, DNA-directed RNA polymerase, beta' subunit/160 kD subunit (COG0086): Pflav_RS36665 (WP_173041238.1, 1295 aa)
- RpoD, DNA-directed RNA polymerase, sigma subunit (sigma70/sigma32) (COG0568): Pflav_RS39175 (WP_173041612.1, 333 aa), Pflav_RS41610 (WP_173041962.1, 321 aa)
- RpoE, DNA-directed RNA polymerase specialized sigma subunit, sigma24 family (COG1595): Pflav_RS00655 (WP_173032863.1, 179 aa), Pflav_RS00735 (WP_173032890.1, 194 aa), Pflav_RS00820 (WP_173032920.1, 175 aa), Pflav_RS01010 (WP_232070895.1, 166 aa), Pflav_RS01290 (WP_173033071.1, 194 aa), Pflav_RS02195 (WP_232070929.1, 357 aa), Pflav_RS03300 (WP_197937855.1, 172 aa), Pflav_RS04905 (WP_232070992.1, 169 aa), Pflav_RS05100 (WP_173034124.1, 188 aa), Pflav_RS05115 (WP_173034130.1, 181 aa), Pflav_RS05255 (WP_173034177.1, 180 aa), Pflav_RS05980 (WP_173034392.1, 333 aa), Pflav_RS06655 (WP_232071034.1, 181 aa), Pflav_RS06690 (WP_232071037.1, 211 aa), Pflav_RS07660 (WP_173034852.1, 332 aa), Pflav_RS08355 (WP_173035103.1, 189 aa), Pflav_RS08610 (WP_173035183.1, 169 aa), Pflav_RS08645 (WP_173035193.1, 174 aa), Pflav_RS09030 (WP_232071135.1, 178 aa), Pflav_RS09485 (WP_173035446.1, 193 aa), Pflav_RS09550 (WP_232071173.1, 313 aa), Pflav_RS09850 (WP_173035562.1, 174 aa), Pflav_RS12380 (WP_173036299.1, 325 aa), Pflav_RS12410 (WP_173036304.1, 181 aa), Pflav_RS14430 (WP_173036631.1, 183 aa), Pflav_RS14750 (WP_173036687.1, 196 aa), Pflav_RS14780 (WP_173036690.1, 181 aa), Pflav_RS14940 (WP_232071426.1, 291 aa), Pflav_RS15170 (WP_173036753.1, 173 aa), Pflav_RS15475 (WP_173036799.1, 192 aa), Pflav_RS15865 (WP_173036862.1, 182 aa), Pflav_RS16000 (WP_173036887.1, 298 aa), Pflav_RS16110 (WP_232071477.1, 179 aa), Pflav_RS17105 (WP_173037060.1, 551 aa), Pflav_RS17310 (WP_173037088.1, 176 aa), Pflav_RS17460 (WP_173037115.1, 323 aa), Pflav_RS18150 (WP_173037210.1, 179 aa), Pflav_RS19150 (WP_173037365.1, 523 aa), Pflav_RS19170 (WP_173037369.1, 166 aa), Pflav_RS19270 (WP_173037386.1, 169 aa), Pflav_RS19820 (WP_173037477.1, 175 aa), Pflav_RS19980 (WP_173037508.1, 174 aa), Pflav_RS20040 (WP_232071656.1, 214 aa), Pflav_RS20090 (WP_173037525.1, 313 aa), Pflav_RS20235 (WP_173042543.1, 168 aa), Pflav_RS20825 (WP_197938669.1, 184 aa), Pflav_RS20845 (WP_173037644.1, 178 aa), Pflav_RS20860 (WP_232071693.1, 301 aa), Pflav_RS21260 (WP_173037710.1, 174 aa), Pflav_RS22080 (WP_173037846.1, 187 aa), Pflav_RS22090 (WP_173037849.1, 169 aa), Pflav_RS22350 (WP_173037926.1, 168 aa), Pflav_RS23895 (WP_173038358.1, 625 aa), Pflav_RS24400 (WP_173038493.1, 322 aa), Pflav_RS24460 (WP_173038514.1, 170 aa), Pflav_RS24835 (WP_269474537.1, 299 aa), Pflav_RS25975 (WP_173038945.1, 338 aa), Pflav_RS26055 (WP_173038958.1, 167 aa), Pflav_RS26230 (WP_173039014.1, 333 aa), Pflav_RS26335 (WP_232071934.1, 198 aa), Pflav_RS27175 (WP_180201283.1, 174 aa), Pflav_RS27740 (WP_173039391.1, 178 aa), Pflav_RS28405 (WP_173039584.1, 343 aa), Pflav_RS28635 (WP_232072034.1, 182 aa), Pflav_RS30410 (WP_173040130.1, 199 aa), Pflav_RS30680 (WP_232072108.1, 231 aa), Pflav_RS31315 (WP_173040402.1, 315 aa), Pflav_RS33180 (WP_173040706.1, 214 aa), Pflav_RS34150 (WP_173040860.1, 182 aa), Pflav_RS34235 (WP_173040873.1, 213 aa), Pflav_RS35090 (WP_173041007.1, 175 aa), Pflav_RS35295 (WP_232072776.1, 164 aa), Pflav_RS37450 (WP_173041354.1, 202 aa), Pflav_RS37525 (WP_173041363.1, 169 aa), Pflav_RS37795 (WP_173041404.1, 189 aa), Pflav_RS37960 (WP_173041431.1, 172 aa), Pflav_RS38010 (WP_269474578.1, 262 aa), Pflav_RS38195 (WP_173041468.1, 195 aa), Pflav_RS38620 (WP_173041527.1, 202 aa), Pflav_RS38675 (WP_232072413.1, 216 aa), Pflav_RS40365 (WP_173041784.1, 139 aa), Pflav_RS40370 (WP_173041785.1, 64 aa), Pflav_RS40595 (WP_173041823.1, 171 aa), Pflav_RS41590 (WP_173041959.1, 157 aa), Pflav_RS42135 (WP_173042046.1, 229 aa), Pflav_RS43920 (WP_197938748.1, 544 aa)
- FliA, DNA-directed RNA polymerase specialized sigma subunit (COG1191): Pflav_RS10810 (WP_173035867.1, 262 aa), Pflav_RS37850 (WP_173041414.1, 369 aa)
Not found in this genome: RpoB (COG0085), RpoE (COG3343), RpoEps (COG5503), RpoF (COG1460), RpoN (COG1508), RpoZ (COG1758), RPB5 (COG2012), RPB7 (COG1095), RPB9 (COG1594), RPB11 (COG1761), RPC10 (COG1996)
